Vitamin B2 metabolism in Paraclostridium bifermentans MHMC 14
Subsystem of AGORA2 Paraclostridium bifermentans MHMC 14, a genome-scale metabolic model of Paraclostridium bifermentans MHMC 14, version 2.01. It holds 9 reactions and 8 genes.
Reactions are grouped by the subsystem they have in other AGORA2 strains.

1. 3,4-Dihydroxy-2-butanone-4-phosphate synthase, EC 4.1.99.12
   D-ribulose 5-phosphate(2-) => 3,4-dihydroxy-2-butanone 4-phosphate + Formate + proton  (cytoplasm)
   Genes: Paraclostridium_bifermentans_MHMC_14__.RAST.CDS.326 and Paraclostridium_bifermentans_MHMC_14__.RAST.CDS.326
   MetaNetX MNXR26412

2. riboflavin synthase, EC 2.5.1.9
   4-(1-D-Ribitylamino)-5-aminouracil + 3,4-dihydroxy-2-butanone 4-phosphate => 6,7-Dimethyl-8-(1-D-ribityl)lumazine + 2 Water + hydrogenphosphate  (cytoplasm)
   Genes: Paraclostridium_bifermentans_MHMC_14__.RAST.CDS.325
   MetaNetX MNXR82301

3. riboflavin synthase, EC 2.5.1.9
   2 6,7-Dimethyl-8-(1-D-ribityl)lumazine => 4-(1-D-Ribitylamino)-5-aminouracil + Riboflavin  (cytoplasm)
   Genes: Paraclostridium_bifermentans_MHMC_14__.RAST.CDS.327
   MetaNetX MNXR84099

4. Riboflavin Kinase, EC 2.7.1.26
   ATP + Riboflavin => ADP + FMN + proton  (cytoplasm)
   Genes: Paraclostridium_bifermentans_MHMC_14__.RAST.CDS.2980 and Paraclostridium_bifermentans_MHMC_14__.RAST.CDS.2980
   KEGG R00549; MetaNetX MNXR103429

5. FMN Adenylyltransferase, EC 2.7.7.2
   ATP + FMN + proton => Flavin adenine dinucleotide oxidized + Diphosphate  (cytoplasm)
   Genes: Paraclostridium_bifermentans_MHMC_14__.RAST.CDS.2980 and Paraclostridium_bifermentans_MHMC_14__.RAST.CDS.2980
   Rhea 17240; KEGG R00161; MetaNetX MNXR95501

6. GTP cyclohydrolase II, EC 3.5.4.25
   GTP + 3 Water => 2,5-Diamino-6-hydroxy-4-(5-phosphoribosylamino)-pyrimidine + Formate + 2 proton + Diphosphate  (cytoplasm)
   Genes: Paraclostridium_bifermentans_MHMC_14__.RAST.CDS.326
   MetaNetX MNXR2835

7. diaminohydroxyphosphoribosylaminopyrimidine deaminase, EC 3.5.4.26
   2,5-Diamino-6-hydroxy-4-(5-phosphoribosylamino)-pyrimidine + Water + proton => 5-Amino-6-(5-phosphoribosylamino)uracil + Ammonium  (cytoplasm)
   Genes: Paraclostridium_bifermentans_MHMC_14__.RAST.CDS.328 and Paraclostridium_bifermentans_MHMC_14__.RAST.CDS.328
   MetaNetX MNXR82287

8. 5-amino-6-(5-phosphoribosylamino)uracil reductase, EC 1.1.1.193
   5-Amino-6-(5-phosphoribosylamino)uracil + proton + Nicotinamide adenine dinucleotide phosphate - reduced => 5-Amino-6-(5-phosphoribitylamino)uracil + Nicotinamide adenine dinucleotide phosphate  (cytoplasm)
   Genes: Paraclostridium_bifermentans_MHMC_14__.RAST.CDS.328
   MetaNetX MNXR745

9. GTP diphosphokinase, EC 2.7.6.5
   ATP + GTP => AMP + Guanosine 3-diphosphate 5-triphosphate + proton  (cytoplasm)
   Genes: Paraclostridium_bifermentans_MHMC_14__.RAST.CDS.102 or Paraclostridium_bifermentans_MHMC_14__.RAST.CDS.526 or Paraclostridium_bifermentans_MHMC_14__.RAST.CDS.1173
   MetaNetX MNXR69192